# Fatty acid degradation - Plasmodium knowlesi
KEGG pathway pkn00071
Organism: Plasmodium knowlesi (Eukaryotes > Protists > Alveolates > Apicomplexans)
Derived from the reference map by orthology, which does not show that the pathway is active here.
Class: Metabolism > Lipid metabolism

Reactions:
* 3-Oxohexanoyl-CoA <=> Butanoyl-CoA + Acetyl-CoA. Acetyl-CoA + Butanoyl-CoA <=> CoA + 3-Oxohexanoyl-CoA (R01177, EC 2.3.1.9). Catalysed by acetyl-CoA C-acetyltransferase: PKNH_1231200 (7322406).
* Acetoacetyl-CoA <=> Acetyl-CoA. 2 Acetyl-CoA <=> CoA + Acetoacetyl-CoA (R00238, EC 2.3.1.9). Catalysed by acetyl-CoA C-acetyltransferase: PKNH_1231200.
* Hexadecanoic acid <=> Palmitoyl-CoA. ATP + Hexadecanoic acid + CoA <=> AMP + Palmitoyl-CoA + Diphosphate (R01280, EC 6.2.1.3). Catalysed by long-chain-fatty-acid---CoA ligase: PKNH_0405800 (7319170), PKNH_1007700 (7321166), PKNH_1458600 (7323217).

Modules complete in this genome:
* beta-Oxidation, acyl-CoA synthesis (M00086)
